A KEGG organism pathway
Organism: Ligilactobacillus acidipiscis (Prokaryotes > Bacteria > Bacilli > Ligilactobacillus)
Projected from a reference pathway through KEGG orthologs, so not all of it need apply to this organism.

Reactions:
5-Oxopentanoate <=> Glutarate. 5-Oxopentanoate + NAD+ + H2O <=> Glutarate + NADH + H+ (R02401, EC 1.2.1.20). Catalysed by succinate-semialdehyde dehydrogenase / glutarate-semialdehyde dehydrogenase: LAC1533_0330, LAC1533_2326.
Glutaryl-CoA => Crotonoyl-CoA. Glutaryl-CoA + Electron-transferring flavoprotein <=> Crotonoyl-CoA + Reduced electron-transferring flavoprotein + CO2 (R02488, EC 1.3.8.6). Catalysed by glutaryl-CoA dehydrogenase: LAC1533_0097.
Acetoacetyl-CoA => Acetyl-CoA. 2 Acetyl-CoA <=> CoA + Acetoacetyl-CoA (R00238, EC 2.3.1.9). Catalysed by acetyl-CoA C-acetyltransferase: LAC1533_0101.
Enzyme N6-(dihydrolipoyl)lysine => Enzyme N6-(lipoyl)lysine. Enzyme N6-(dihydrolipoyl)lysine + NAD+ <=> Enzyme N6-(lipoyl)lysine + NADH + H+ (R07618, EC 1.8.1.4). Catalysed by dihydrolipoyl dehydrogenase: LAC1533_2371.

Name of this pathway: Lysine degradation - Ligilactobacillus acidipiscis
KEGG pathway laca00310
Class: Metabolism > Amino acid metabolism
